Glycolysis in Gloeothece citriformis PCC 7424

Class: Carbohydrate degradation. Proteins placed by automatic annotation (unreviewed entries).

Sub-pathway: D-glyceraldehyde 3-phosphate and glycerone phosphate from D-glucose
Step 3 of 4: 6-phosphofructokinase (EC 2.7.1.11). Genes: pfkA (PCC7424_2934, B7K9Y2)
  beta-D-fructose 6-phosphate + ATP = beta-D-fructose 1,6-bisphosphate + ADP + H(+) [RHEA:16109]
Step 4 of 4: fructose-bisphosphate aldolase (EC 4.1.2.13). Genes: PCC7424_0166 (B7K9F3)
  beta-D-fructose 1,6-bisphosphate = D-glyceraldehyde 3-phosphate + dihydroxyacetone phosphate [RHEA:14729]

Sub-pathway: pyruvate from D-glyceraldehyde 3-phosphate
Step 5 of 5: pyruvate kinase (EC 2.7.1.40). Genes: PCC7424_3440 (B7KFB9), PCC7424_2354 (B7KIT9)
  pyruvate + ATP = phosphoenolpyruvate + ADP + H(+) [RHEA:18157]

Not placed at a step:
Other members. Genes: PCC7424_1263 (B7K7E2)
